MapMan bin: Cellular respiration > tricarboxylic acid cycle > succinyl-CoA ligase heterodimer
Species: Zoysia japonica ssp. nagirizaki
Database: MapMan bin assignment (PLAZA 5.0)
Identifier: 2.3.5
Parent bin: Cellular respiration > tricarboxylic acid cycle
Child terms with annotated genes: Cellular respiration > tricarboxylic acid cycle > succinyl-CoA ligase heterodimer > subunit alpha (2); Cellular respiration > tricarboxylic acid cycle > succinyl-CoA ligase heterodimer > subunit beta (2)

Cellular respiration > tricarboxylic acid cycle > succinyl-CoA ligase heterodimer > subunit alpha (2):
Zjn_sc00001.1.g05930.1.sm.mkhc, Zjn_sc00008.1.g10010.1.sm.mkhc

Cellular respiration > tricarboxylic acid cycle > succinyl-CoA ligase heterodimer > subunit beta (2):
Zjn_sc00007.1.g12100.1.sm.mkhc, Zjn_sc00017.1.g00270.1.sm.mkhc
